Organism: Solanum tuberosum
Source: MapMan bin assignment (Mercator4 v7, UniTato)

Genes assigned to this bin (1):
- Soltu.DM.04G038180

MapMan bin: 1 > 1 > 1 > 1 > 5
Identifier: 1.1.1.1.5
Parent bin: Photosynthesis > photophosphorylation > photosystem II > LHC-II complex
